Polypeptide chain elongation in Afipia broomeae ATCC 49717

Class: Protein biosynthesis. Proteins placed by automatic annotation (unreviewed entries).

Other members. Genes: efp (HMPREF9695_01718, K8PAX8)
